Organism: Syntrophobacter fumaroxidans MPOB. Proteins placed by automatic annotation (unreviewed entries).

Other members. Genes: efp (Sfum_0077, A0LEC8)

Pathway: polypeptide chain elongation (protein biosynthesis) in Syntrophobacter fumaroxidans MPOB.
